MapMan bin: Cell cycle organisation > DNA replication > elongation > DNA polymerase alpha complex > primase component POLA4
Species: Quercus lobata
Database: MapMan bin assignment (PLAZA 5.0)
Identifier: 13.2.3.1.4
Parent bin: Cell cycle organisation > DNA replication > elongation > DNA polymerase alpha complex

Genes assigned to this bin (1):
- POLA3 (DNA primase POLA3)
